Central Metabolism in Lentzea guizhouensis DHS C013
Subsystem of EMBL GEMs Lentzea guizhouensis DHS C013, a genome-scale metabolic model of Lentzea guizhouensis DHS C013. It holds 5 reactions and 8 genes.
The model file names no subsystems; reactions are grouped by the subsystem or pathway that their identifiers have in BiGG, VMH, KEGG or MetaCyc, so a group may be only a fragment of its pathway.

1. Glycerol-3-phosphate dehydrogenase (FAD), EC 1.1.99.5
   FAD + Glycerol 3-phosphate => Dihydroxyacetone phosphate + FADH2  (cytosol)
   Genes: WP_065920400.1

2. Gamma-hydroxybutyrate dehydrogenase (NADPH), EC 1.1.1.-, 1.1.1.
   H+ + NADPH + Succinic semialdehyde <=> Gamma-hydroxybutyrate + NADP+  (cytosol)
   Genes: WP_065921144.1

3. Inositol 2-dehydrogenase, EC 1.1.1.18
   Myo-Inositol + NAD+ => H+ + NADH + 2-Inosose  (cytosol)
   Genes: WP_065915377.1 or WP_065915741.1 or WP_065919930.1

4. 3-oxoacid CoA-transferase (Succinyl-CoA: acetoacetate), EC 2.8.3.5
   Acetoacetate + Succinyl-CoA => Acetoacetyl-CoA + Succinate  (cytosol)
   Genes: WP_065919858.1 and WP_065919859.1

5. Pyruvate,phosphate dikinase., EC 2.7.9.1
   ATP + Phosphate + Pyruvate => AMP + H+ + Phosphoenolpyruvate + Diphosphate  (cytosol)
   Genes: WP_083268328.1